# Fatty acid degradation - Psychromonas sp. CNPT3
KEGG pathway psy00071
Organism: Psychromonas sp. CNPT3 (Prokaryotes > Bacteria > other Gammaproteobacteria > Psychromonas)
Projected from a reference pathway through KEGG orthologs, so not all of it need apply to this organism.
Class: Metabolism > Lipid metabolism

beta-Oxidation (module M00087, partly present)
1. Palmitoyl-CoA => trans-Hexadec-2-enoyl-CoA. Reaction R01279. No gene is listed for this step.
2. trans-Hexadec-2-enoyl-CoA <=> (S)-3-Hydroxyhexadecanoyl-CoA. (S)-3-Hydroxyhexadecanoyl-CoA <=> trans-Hexadec-2-enoyl-CoA + H2O (R04738, EC 4.2.1.17). Catalysed by 3-hydroxyacyl-CoA dehydrogenase / enoyl-CoA hydratase / 3-hydroxybutyryl-CoA epimerase: PCNPT3_06870.
3. (S)-3-Hydroxyhexadecanoyl-CoA <=> 3-Oxopalmitoyl-CoA. (S)-3-Hydroxyhexadecanoyl-CoA + NAD+ <=> 3-Oxopalmitoyl-CoA + NADH + H+ (R04737, EC 1.1.1.35). Catalysed by 3-hydroxyacyl-CoA dehydrogenase / enoyl-CoA hydratase / 3-hydroxybutyryl-CoA epimerase: PCNPT3_06870.
4. 3-Oxopalmitoyl-CoA <=> Tetradecanoyl-CoA + Acetyl-CoA. Tetradecanoyl-CoA + Acetyl-CoA <=> CoA + 3-Oxopalmitoyl-CoA (R03991, EC 2.3.1.16). Catalysed by acetyl-CoA acyltransferase: PCNPT3_06865.
5. Tetradecanoyl-CoA => trans-Tetradec-2-enoyl-CoA. Reaction R03990. No gene is listed for this step.
6. trans-Tetradec-2-enoyl-CoA <=> (S)-3-Hydroxytetradecanoyl-CoA. (S)-3-Hydroxytetradecanoyl-CoA <=> trans-Tetradec-2-enoyl-CoA + H2O (R04740, EC 4.2.1.17). Catalysed by 3-hydroxyacyl-CoA dehydrogenase / enoyl-CoA hydratase / 3-hydroxybutyryl-CoA epimerase: PCNPT3_06870.
7. (S)-3-Hydroxytetradecanoyl-CoA <=> 3-Oxotetradecanoyl-CoA. (S)-3-Hydroxytetradecanoyl-CoA + NAD+ <=> 3-Oxotetradecanoyl-CoA + NADH (R04739, EC 1.1.1.35). Catalysed by 3-hydroxyacyl-CoA dehydrogenase / enoyl-CoA hydratase / 3-hydroxybutyryl-CoA epimerase: PCNPT3_06870.
8. 3-Oxotetradecanoyl-CoA <=> Lauroyl-CoA + Acetyl-CoA. Lauroyl-CoA + Acetyl-CoA <=> CoA + 3-Oxotetradecanoyl-CoA (R03858, EC 2.3.1.16). Catalysed by acetyl-CoA acyltransferase: PCNPT3_06865.
9. Lauroyl-CoA => 2-trans-Dodecenoyl-CoA. Reaction R03857. No gene is listed for this step.
10. 2-trans-Dodecenoyl-CoA <=> (S)-3-Hydroxydodecanoyl-CoA. (S)-3-Hydroxydodecanoyl-CoA <=> 2-trans-Dodecenoyl-CoA + H2O (R04170, EC 4.2.1.17). Catalysed by 3-hydroxyacyl-CoA dehydrogenase / enoyl-CoA hydratase / 3-hydroxybutyryl-CoA epimerase: PCNPT3_06870.
11. (S)-3-Hydroxydodecanoyl-CoA <=> 3-Oxododecanoyl-CoA. (S)-3-Hydroxydodecanoyl-CoA + NAD+ <=> 3-Oxododecanoyl-CoA + NADH + H+ (R04741, EC 1.1.1.35). Catalysed by 3-hydroxyacyl-CoA dehydrogenase / enoyl-CoA hydratase / 3-hydroxybutyryl-CoA epimerase: PCNPT3_06870.
12. 3-Oxododecanoyl-CoA <=> Decanoyl-CoA + Acetyl-CoA. Decanoyl-CoA + Acetyl-CoA <=> CoA + 3-Oxododecanoyl-CoA (R04742, EC 2.3.1.16). Catalysed by acetyl-CoA acyltransferase: PCNPT3_06865.
13. Decanoyl-CoA => trans-Dec-2-enoyl-CoA. Reaction R04754. No gene is listed for this step.
14. trans-Dec-2-enoyl-CoA <=> (S)-Hydroxydecanoyl-CoA. (S)-Hydroxydecanoyl-CoA <=> trans-Dec-2-enoyl-CoA + H2O (R04744, EC 4.2.1.17). Catalysed by 3-hydroxyacyl-CoA dehydrogenase / enoyl-CoA hydratase / 3-hydroxybutyryl-CoA epimerase: PCNPT3_06870.
15. (S)-Hydroxydecanoyl-CoA <=> 3-Oxodecanoyl-CoA. Reaction R04743. No gene is listed for this step.
16. 3-Oxodecanoyl-CoA <=> Octanoyl-CoA + Acetyl-CoA. Octanoyl-CoA + Acetyl-CoA <=> CoA + 3-Oxodecanoyl-CoA (R03778, EC 2.3.1.16). Catalysed by acetyl-CoA acyltransferase: PCNPT3_06865.
17. Octanoyl-CoA => trans-Oct-2-enoyl-CoA. Reaction R03777. No gene is listed for this step.
18. trans-Oct-2-enoyl-CoA <=> (S)-3-Hydroxyoctanoyl-CoA. (S)-3-Hydroxyoctanoyl-CoA <=> trans-Oct-2-enoyl-CoA + H2O (R04746, EC 4.2.1.17). Catalysed by 3-hydroxyacyl-CoA dehydrogenase / enoyl-CoA hydratase / 3-hydroxybutyryl-CoA epimerase: PCNPT3_06870.
19. (S)-3-Hydroxyoctanoyl-CoA <=> 3-Oxooctanoyl-CoA. (S)-3-Hydroxyoctanoyl-CoA + NAD+ <=> 3-Oxooctanoyl-CoA + NADH + H+ (R04745, EC 1.1.1.35). Catalysed by 3-hydroxyacyl-CoA dehydrogenase / enoyl-CoA hydratase / 3-hydroxybutyryl-CoA epimerase: PCNPT3_06870.
20. 3-Oxooctanoyl-CoA <=> Hexanoyl-CoA + Acetyl-CoA. Hexanoyl-CoA + Acetyl-CoA <=> CoA + 3-Oxooctanoyl-CoA (R04747, EC 2.3.1.16). Catalysed by acetyl-CoA acyltransferase: PCNPT3_06865.
21. Hexanoyl-CoA => trans-Hex-2-enoyl-CoA. Reaction R04751. No gene is listed for this step.
22. trans-Hex-2-enoyl-CoA <=> (S)-Hydroxyhexanoyl-CoA. (S)-Hydroxyhexanoyl-CoA <=> trans-Hex-2-enoyl-CoA + H2O (R04749, EC 4.2.1.17). Catalysed by 3-hydroxyacyl-CoA dehydrogenase / enoyl-CoA hydratase / 3-hydroxybutyryl-CoA epimerase: PCNPT3_06870.
23. (S)-Hydroxyhexanoyl-CoA <=> 3-Oxohexanoyl-CoA. (S)-Hydroxyhexanoyl-CoA + NAD+ <=> 3-Oxohexanoyl-CoA + NADH + H+ (R04748, EC 1.1.1.35). Catalysed by 3-hydroxyacyl-CoA dehydrogenase / enoyl-CoA hydratase / 3-hydroxybutyryl-CoA epimerase: PCNPT3_06870.
24. 3-Oxohexanoyl-CoA <=> Butanoyl-CoA + Acetyl-CoA. Acetyl-CoA + Butanoyl-CoA <=> CoA + 3-Oxohexanoyl-CoA (R01177, EC 2.3.1.16). Catalysed by acetyl-CoA acyltransferase: PCNPT3_06865.
25. Butanoyl-CoA => Crotonoyl-CoA. Reaction R01175. No gene is listed for this step.
26. Crotonoyl-CoA <=> (S)-3-Hydroxybutanoyl-CoA. (S)-3-Hydroxybutanoyl-CoA <=> Crotonoyl-CoA + H2O (R03026, EC 4.2.1.17). Catalysed by 3-hydroxyacyl-CoA dehydrogenase / enoyl-CoA hydratase / 3-hydroxybutyryl-CoA epimerase: PCNPT3_06870.
27. (S)-3-Hydroxybutanoyl-CoA <=> Acetoacetyl-CoA. (S)-3-Hydroxybutanoyl-CoA + NAD+ <=> Acetoacetyl-CoA + NADH + H+ (R01975, EC 1.1.1.35). Catalysed by 3-hydroxyacyl-CoA dehydrogenase / enoyl-CoA hydratase / 3-hydroxybutyryl-CoA epimerase: PCNPT3_06870.
28. Acetoacetyl-CoA <=> Acetyl-CoA. 2 Acetyl-CoA <=> CoA + Acetoacetyl-CoA (R00238, EC 2.3.1.16). Catalysed by acetyl-CoA acyltransferase: PCNPT3_06865.

Further reactions
* Hexadecanoic acid <=> Palmitoyl-CoA. ATP + Hexadecanoic acid + CoA <=> AMP + Palmitoyl-CoA + Diphosphate (R01280, EC 6.2.1.3). Catalysed by long-chain-fatty-acid---CoA ligase: PCNPT3_06815, PCNPT3_06860.
* (S)-3-Hydroxybutanoyl-CoA <=> (R)-3-Hydroxybutanoyl-CoA (R03276, EC 5.1.2.3). Catalysed by 3-hydroxyacyl-CoA dehydrogenase / enoyl-CoA hydratase / 3-hydroxybutyryl-CoA epimerase: PCNPT3_06870.
* Primary alcohol <=> Aldehyde. Primary alcohol + NAD+ <=> Aldehyde + NADH + H+ (R00623, EC 1.1.1.1). Catalysed by S-(hydroxymethyl)glutathione dehydrogenase / alcohol dehydrogenase: PCNPT3_03310; acetaldehyde dehydrogenase / alcohol dehydrogenase: PCNPT3_01945; alcohol dehydrogenase: PCNPT3_04145.

Modules complete in this genome
* beta-Oxidation, acyl-CoA synthesis (M00086)
